EMBL GEMs Rhizobium undicola ORS 992 ATCC 700741: Aromatic Compounds Degradation, B Ketoadipate pathway
Organism: Rhizobium undicola ORS 992 ATCC 700741
15 reactions and 14 genes.
The model file names no subsystems; reactions are grouped by the subsystem or pathway that their identifiers have in BiGG, VMH, KEGG or MetaCyc, so a group may be only a fragment of its pathway.

1. 4 hydroxybenzoate NADPHoxygen oxidoreductase  3 hydroxylating (4HBHYOX), EC 1.14.13.33
   4-Hydroxybenzoate + H+ + Nicotinamide adenine dinucleotide phosphate - reduced + O2 -> H2O + Nicotinamide adenine dinucleotide phosphate + 3,4-Dihydroxybenzoate  (cytosol)
   Genes: WP_027487558.1

2. Protocatechuate 3 4 dioxygenase (PCADYOX), EC 1.13.11.3
   O2 + 3,4-Dihydroxybenzoate -> 2 H+ + Cis,cis-Butadiene-1,2,4-tricarboxylate  (cytosol)
   Genes: WP_027487567.1 and WP_027487568.1

3. MUCCY kt (MUCCY_kt), EC 5.5.1.2
   H+ + Cis,cis-Butadiene-1,2,4-tricarboxylate -> 4-Carboxymuconolactone  (cytosol)
   Genes: WP_027487569.1

4. 4CMLCL kt (4CMLCL_kt), EC 4.1.1.44
   H+ + 4-Carboxymuconolactone -> CO2 + 5-Oxo-4,5-dihydrofuran-2-acetate  (cytosol)
   Genes: WP_027487566.1

5. 3-oxoadipate enol-lactone hydrolase (OXOAEL), EC 3.1.1.24
   H2O + 5-Oxo-4,5-dihydrofuran-2-acetate -> H+ + 3-Oxoadipate  (cytosol)
   Genes: WP_027487565.1 or WP_027489002.1

6. 3-oxoadipate CoA-transferase (3OADPCOAT), EC 2.8.3.6
   Succinyl-CoA + 3-Oxoadipate -> 3-Oxoadipyl-CoA + Succinate  (cytosol)
   Genes: WP_027487561.1 and WP_027487562.1

7. Feruloyl coenzyme A synthetase  AMP forming (CAFFCOA), EC 6.2.1.12
   ATP + Coenzyme A + 3,4-Dihydroxy-trans-cinnamate -> AMP + Diphosphate + Caffeoyl-CoA  (cytosol)

8. Enoyl CoA hydratasealdolase (CACOAHA)
   H2O + Caffeoyl-CoA -> Acetyl-CoA + 3,4-dihydroxybenzaldehyde  (cytosol)
   Genes: WP_027487555.1

9. VNDH 3 (VNDH_3)
   H2O + Nicotinamide adenine dinucleotide + 3,4-dihydroxybenzaldehyde -> 2 H+ + Nicotinamide adenine dinucleotide - reduced + 3,4-Dihydroxybenzoate  (cytosol)
   Genes: WP_037067249.1

10. Coniferyl alcohol dehydrogenase (COALCDH)
   Nicotinamide adenine dinucleotide + Coniferol -> H+ + Nicotinamide adenine dinucleotide - reduced + Coniferyl aldehyde  (cytosol)

11. Coniferyl aldehyde dehydrogenase (COALDDH), EC 1.2.1.68
   H2O + Nicotinamide adenine dinucleotide + Coniferyl aldehyde -> 2 H+ + Nicotinamide adenine dinucleotide - reduced + Ferulate  (cytosol)
   Genes: WP_027487184.1

12. Feruloyl coenzyme A synthetase  AMP forming (FERULCOAS), EC 6.2.1.34
   ATP + Coenzyme A + Ferulate -> AMP + Diphosphate + Feruloyl-CoA  (cytosol)

13. Enoyl coa hydratasealdolase (FCOAHA), EC 4.1.2.41
   H2O + Feruloyl-CoA -> Acetyl-CoA + Vanillin  (cytosol)
   Genes: WP_027487555.1

14. VanillinNAD oxidoreductase (VNDH), EC 1.2.1.67
   H2O + Nicotinamide adenine dinucleotide + Vanillin -> 2 H+ + Nicotinamide adenine dinucleotide - reduced + Vanillate  (cytosol)
   Genes: WP_037067249.1

15. Vanillateoxygen oxidoreductase  demethylating (VNTDM), EC 1.14.13.82
   H+ + Nicotinamide adenine dinucleotide - reduced + O2 + Vanillate -> Formaldehyde + H2O + Nicotinamide adenine dinucleotide + 3,4-Dihydroxybenzoate  (cytosol)
   Genes: WP_027487509.1 and WP_037067222.1